Organism: Zea mays NC358
Source: MaizeGDB_E2P2_NC358 E2P2 pathway table (computationally predicted pathway/genome database)

Reaction steps:
1. a 2,3,4-saturated fatty acyl CoA + H2O => a 2,3,4-saturated fatty acid + coenzyme A + H+ (EC 3.1.2.20; location: periplasm (sensu Gram-negative Bacteria), cytosol)
   enzyme: acyl-CoA hydrolase, encoded by Zm00037ab102860, Zm00037ab146080, Zm00037ab275810, Zm00037ab433960

Genes (4): Zm00037ab102860, Zm00037ab146080, Zm00037ab275810, Zm00037ab433960

The pathway described above is: acyl-CoA hydrolysis

Identifier: PWY-5148
Synonyms: acyl-CoA thioesterase pathway
Pathway class: Fatty Acid and Lipid Biosynthesis
Evidence in the reference record: experimental

Summary (from the reference record of this pathway):
Acyl-CoA thioesterase hydrolyzes fatty acyl-CoAs to free fatty acids. In eukaryotes, the enzyme activity has been detected in the cytosol, ER, mitochondrion and peroxisome. In prokaryotes, the enzymes activity is localized in the periplasm and cytosol. The physiological roles of acyl-CoA thioesterase remain unclear. Works in animal and yeast shed some preliminary clue about the involvement of the enzyme in fatty acid oxidation. ACH2 is the first cloned plant acyl-CoA thioesterase[PMID 14660652]. The gene is highly expressed in mature tissues rather than in germinating seedlings where fatty acid beta-oxidation predominantly occurs. It indicates the role of ACH2 is not linked to fatty acid oxidation.
